Pathway: Fatty acid biosynthesis - Mycolicibacterium chitae
KEGG pathway mcht00061
Organism: Mycolicibacterium chitae (Prokaryotes > Bacteria > Actinomycetota > Mycolicibacterium)
Projected from a reference pathway through KEGG orthologs, so not all of it need apply to this organism.
Class: Metabolism > Lipid metabolism

Fatty acid biosynthesis, elongation (module M00083, complete in this genome)
1. Acetyl-[acyl-carrier protein] + Malonyl-[acyl-carrier protein] => Acetoacetyl-[acp]. Acetyl-[acyl-carrier protein] + Malonyl-[acyl-carrier protein] <=> Acetoacetyl-[acp] + CO2 + Acyl-carrier protein (R04355, EC 2.3.1.179, 2.3.1.-). Catalysed by 3-oxoacyl-[acyl-carrier-protein] synthase II: fabF-1 (MCHIJ_11790); fatty acid synthase, bacteria type: MCHIJ_29780.
2. Acetoacetyl-[acp] <=> (3R)-3-Hydroxybutanoyl-[acyl-carrier protein]. (3R)-3-Hydroxybutanoyl-[acyl-carrier protein] + NADP+ <=> Acetoacetyl-[acp] + NADPH + H+ (R04533, EC 1.1.1.100, 2.3.1.-). Catalysed by 3-oxoacyl-[acyl-carrier protein] reductase: MCHIJ_09360, MCHIJ_19480, fabG_4 (MCHIJ_20880), MCHIJ_21010, MCHIJ_23200, MCHIJ_27750, MCHIJ_27820, MCHIJ_28870, MCHIJ_44350, MCHIJ_51040, MCHIJ_52550, MCHIJ_00140, MCHIJ_01800, MCHIJ_02250, MCHIJ_02300, fabG4 (MCHIJ_06920), MCHIJ_08690, MCHIJ_11800, MCHIJ_13670; fatty acid synthase, bacteria type: MCHIJ_29780.
3. (3R)-3-Hydroxybutanoyl-[acyl-carrier protein] <=> But-2-enoyl-[acyl-carrier protein]. (3R)-3-Hydroxybutanoyl-[acyl-carrier protein] <=> But-2-enoyl-[acyl-carrier protein] + H2O (R04428, EC 2.3.1.-). Catalysed by fatty acid synthase, bacteria type: MCHIJ_29780.
4. But-2-enoyl-[acyl-carrier protein] <=> Butyryl-[acp]. Butyryl-[acp] + NAD+ <=> But-2-enoyl-[acyl-carrier protein] + NADH + H+ (R04429, EC 2.3.1.-). Catalysed by fatty acid synthase, bacteria type: MCHIJ_29780.
5. Butyryl-[acp] + Malonyl-[acyl-carrier protein] => 3-Oxohexanoyl-[acp]. Butyryl-[acp] + Malonyl-[acyl-carrier protein] <=> 3-Oxohexanoyl-[acp] + CO2 + Acyl-carrier protein (R04952, EC 2.3.1.179, 2.3.1.-). Catalysed by 3-oxoacyl-[acyl-carrier-protein] synthase II: fabF-1; fatty acid synthase, bacteria type: MCHIJ_29780.
6. 3-Oxohexanoyl-[acp] <=> (3R)-3-Hydroxyhexanoyl-[acyl-carrier protein]. (3R)-3-Hydroxyhexanoyl-[acyl-carrier protein] + NADP+ <=> 3-Oxohexanoyl-[acp] + NADPH + H+ (R04953, EC 1.1.1.100, 2.3.1.-). Catalysed by 3-oxoacyl-[acyl-carrier protein] reductase: MCHIJ_09360, MCHIJ_19480, fabG_4, MCHIJ_21010, MCHIJ_23200, MCHIJ_27750, MCHIJ_27820, MCHIJ_28870, MCHIJ_44350, MCHIJ_51040, MCHIJ_52550, MCHIJ_00140, MCHIJ_01800, MCHIJ_02250, MCHIJ_02300, fabG4, MCHIJ_08690, MCHIJ_11800, MCHIJ_13670; fatty acid synthase, bacteria type: MCHIJ_29780.
7. (3R)-3-Hydroxyhexanoyl-[acyl-carrier protein] <=> trans-Hex-2-enoyl-[acp]. (3R)-3-Hydroxyhexanoyl-[acyl-carrier protein] <=> trans-Hex-2-enoyl-[acp] + H2O (R04954, EC 2.3.1.-). Catalysed by fatty acid synthase, bacteria type: MCHIJ_29780.
8. trans-Hex-2-enoyl-[acp] <=> Hexanoyl-[acp]. Hexanoyl-[acp] + NAD+ <=> trans-Hex-2-enoyl-[acp] + NADH + H+ (R04955, EC 2.3.1.-). Catalysed by fatty acid synthase, bacteria type: MCHIJ_29780.
9. Hexanoyl-[acp] + Malonyl-[acyl-carrier protein] => 3-Oxooctanoyl-[acp]. Hexanoyl-[acp] + Malonyl-[acyl-carrier protein] <=> 3-Oxooctanoyl-[acp] + CO2 + Acyl-carrier protein (R04957, EC 2.3.1.179, 2.3.1.-). Catalysed by 3-oxoacyl-[acyl-carrier-protein] synthase II: fabF-1; fatty acid synthase, bacteria type: MCHIJ_29780.
10. 3-Oxooctanoyl-[acp] <=> (3R)-3-Hydroxyoctanoyl-[acyl-carrier protein]. (3R)-3-Hydroxyoctanoyl-[acyl-carrier protein] + NADP+ <=> 3-Oxooctanoyl-[acp] + NADPH + H+ (R04536, EC 1.1.1.100, 2.3.1.-). Catalysed by 3-oxoacyl-[acyl-carrier protein] reductase: MCHIJ_09360, MCHIJ_19480, fabG_4, MCHIJ_21010, MCHIJ_23200, MCHIJ_27750, MCHIJ_27820, MCHIJ_28870, MCHIJ_44350, MCHIJ_51040, MCHIJ_52550, MCHIJ_00140, MCHIJ_01800, MCHIJ_02250, MCHIJ_02300, fabG4, MCHIJ_08690, MCHIJ_11800, MCHIJ_13670; fatty acid synthase, bacteria type: MCHIJ_29780.
11. (3R)-3-Hydroxyoctanoyl-[acyl-carrier protein] <=> trans-Oct-2-enoyl-[acp]. (3R)-3-Hydroxyoctanoyl-[acyl-carrier protein] <=> trans-Oct-2-enoyl-[acp] + H2O (R04537, EC 2.3.1.-). Catalysed by fatty acid synthase, bacteria type: MCHIJ_29780.
12. trans-Oct-2-enoyl-[acp] <=> Octanoyl-[acp]. Octanoyl-[acp] + NAD+ <=> trans-Oct-2-enoyl-[acp] + NADH + H+ (R04958, EC 2.3.1.-). Catalysed by fatty acid synthase, bacteria type: MCHIJ_29780.
13. Octanoyl-[acp] + Malonyl-[acyl-carrier protein] => 3-Oxodecanoyl-[acp]. Octanoyl-[acp] + Malonyl-[acyl-carrier protein] <=> 3-Oxodecanoyl-[acp] + CO2 + Acyl-carrier protein (R04960, EC 2.3.1.179, 2.3.1.-). Catalysed by 3-oxoacyl-[acyl-carrier-protein] synthase II: fabF-1; fatty acid synthase, bacteria type: MCHIJ_29780.
14. 3-Oxodecanoyl-[acp] <=> (3R)-3-Hydroxydecanoyl-[acyl-carrier protein]. (3R)-3-Hydroxydecanoyl-[acyl-carrier protein] + NADP+ <=> 3-Oxodecanoyl-[acp] + NADPH (R04534, EC 1.1.1.100, 2.3.1.-). Catalysed by 3-oxoacyl-[acyl-carrier protein] reductase: MCHIJ_09360, MCHIJ_19480, fabG_4, MCHIJ_21010, MCHIJ_23200, MCHIJ_27750, MCHIJ_27820, MCHIJ_28870, MCHIJ_44350, MCHIJ_51040, MCHIJ_52550, MCHIJ_00140, MCHIJ_01800, MCHIJ_02250, MCHIJ_02300, fabG4, MCHIJ_08690, MCHIJ_11800, MCHIJ_13670; fatty acid synthase, bacteria type: MCHIJ_29780.
15. (3R)-3-Hydroxydecanoyl-[acyl-carrier protein] <=> trans-Dec-2-enoyl-[acp]. (3R)-3-Hydroxydecanoyl-[acyl-carrier protein] <=> trans-Dec-2-enoyl-[acp] + H2O (R04535, EC 2.3.1.-). Catalysed by fatty acid synthase, bacteria type: MCHIJ_29780.
16. trans-Dec-2-enoyl-[acp] <=> Decanoyl-[acp]. Decanoyl-[acp] + NAD+ <=> trans-Dec-2-enoyl-[acp] + NADH + H+ (R04961, EC 2.3.1.-). Catalysed by fatty acid synthase, bacteria type: MCHIJ_29780.
17. Decanoyl-[acp] + Malonyl-[acyl-carrier protein] => 3-Oxododecanoyl-[acp]. Decanoyl-[acp] + Malonyl-[acyl-carrier protein] <=> 3-Oxododecanoyl-[acp] + CO2 + Acyl-carrier protein (R04963, EC 2.3.1.179, 2.3.1.-). Catalysed by 3-oxoacyl-[acyl-carrier-protein] synthase II: fabF-1; fatty acid synthase, bacteria type: MCHIJ_29780.
18. 3-Oxododecanoyl-[acp] <=> (3R)-3-Hydroxydodecanoyl-[acyl-carrier protein]. (3R)-3-Hydroxydodecanoyl-[acyl-carrier protein] + NADP+ <=> 3-Oxododecanoyl-[acp] + NADPH + H+ (R04964, EC 1.1.1.100, 2.3.1.-). Catalysed by 3-oxoacyl-[acyl-carrier protein] reductase: MCHIJ_09360, MCHIJ_19480, fabG_4, MCHIJ_21010, MCHIJ_23200, MCHIJ_27750, MCHIJ_27820, MCHIJ_28870, MCHIJ_44350, MCHIJ_51040, MCHIJ_52550, MCHIJ_00140, MCHIJ_01800, MCHIJ_02250, MCHIJ_02300, fabG4, MCHIJ_08690, MCHIJ_11800, MCHIJ_13670; fatty acid synthase, bacteria type: MCHIJ_29780.
19. (3R)-3-Hydroxydodecanoyl-[acyl-carrier protein] <=> trans-Dodec-2-enoyl-[acp]. (3R)-3-Hydroxydodecanoyl-[acyl-carrier protein] <=> trans-Dodec-2-enoyl-[acp] + H2O (R04965, EC 2.3.1.-). Catalysed by fatty acid synthase, bacteria type: MCHIJ_29780.
20. trans-Dodec-2-enoyl-[acp] <=> Dodecanoyl-[acyl-carrier protein]. Dodecanoyl-[acyl-carrier protein] + NAD+ <=> trans-Dodec-2-enoyl-[acp] + NADH + H+ (R04724, EC 2.3.1.-). Catalysed by fatty acid synthase, bacteria type: MCHIJ_29780.
21. Dodecanoyl-[acyl-carrier protein] + Malonyl-[acyl-carrier protein] => 3-Oxotetradecanoyl-[acp]. Dodecanoyl-[acyl-carrier protein] + Malonyl-[acyl-carrier protein] <=> 3-Oxotetradecanoyl-[acp] + CO2 + Acyl-carrier protein (R04726, EC 2.3.1.179, 2.3.1.-). Catalysed by 3-oxoacyl-[acyl-carrier-protein] synthase II: fabF-1; fatty acid synthase, bacteria type: MCHIJ_29780.
22. 3-Oxotetradecanoyl-[acp] <=> (3R)-3-Hydroxytetradecanoyl-[acyl-carrier protein]. (3R)-3-Hydroxytetradecanoyl-[acyl-carrier protein] + NADP+ <=> 3-Oxotetradecanoyl-[acp] + NADPH + H+ (R04566, EC 1.1.1.100, 2.3.1.-). Catalysed by 3-oxoacyl-[acyl-carrier protein] reductase: MCHIJ_09360, MCHIJ_19480, fabG_4, MCHIJ_21010, MCHIJ_23200, MCHIJ_27750, MCHIJ_27820, MCHIJ_28870, MCHIJ_44350, MCHIJ_51040, MCHIJ_52550, MCHIJ_00140, MCHIJ_01800, MCHIJ_02250, MCHIJ_02300, fabG4, MCHIJ_08690, MCHIJ_11800, MCHIJ_13670; fatty acid synthase, bacteria type: MCHIJ_29780.
23. (3R)-3-Hydroxytetradecanoyl-[acyl-carrier protein] <=> trans-Tetradec-2-enoyl-[acp]. (3R)-3-Hydroxytetradecanoyl-[acyl-carrier protein] <=> trans-Tetradec-2-enoyl-[acp] + H2O (R04568, EC 2.3.1.-). Catalysed by fatty acid synthase, bacteria type: MCHIJ_29780.
24. trans-Tetradec-2-enoyl-[acp] <=> Tetradecanoyl-[acp]. Tetradecanoyl-[acp] + NAD+ <=> trans-Tetradec-2-enoyl-[acp] + NADH + H+ (R04966, EC 2.3.1.-). Catalysed by fatty acid synthase, bacteria type: MCHIJ_29780.
25. Tetradecanoyl-[acp] + Malonyl-[acyl-carrier protein] => 3-Oxohexadecanoyl-[acp]. Tetradecanoyl-[acp] + Malonyl-[acyl-carrier protein] <=> 3-Oxohexadecanoyl-[acp] + CO2 + Acyl-carrier protein (R04968, EC 2.3.1.179, 2.3.1.-). Catalysed by 3-oxoacyl-[acyl-carrier-protein] synthase II: fabF-1; fatty acid synthase, bacteria type: MCHIJ_29780.
26. 3-Oxohexadecanoyl-[acp] <=> (3R)-3-Hydroxypalmitoyl-[acyl-carrier protein]. (3R)-3-Hydroxypalmitoyl-[acyl-carrier protein] + NADP+ <=> 3-Oxohexadecanoyl-[acp] + NADPH + H+ (R04543, EC 1.1.1.100, 2.3.1.-). Catalysed by 3-oxoacyl-[acyl-carrier protein] reductase: MCHIJ_09360, MCHIJ_19480, fabG_4, MCHIJ_21010, MCHIJ_23200, MCHIJ_27750, MCHIJ_27820, MCHIJ_28870, MCHIJ_44350, MCHIJ_51040, MCHIJ_52550, MCHIJ_00140, MCHIJ_01800, MCHIJ_02250, MCHIJ_02300, fabG4, MCHIJ_08690, MCHIJ_11800, MCHIJ_13670; fatty acid synthase, bacteria type: MCHIJ_29780.
27. (3R)-3-Hydroxypalmitoyl-[acyl-carrier protein] <=> trans-Hexadec-2-enoyl-[acp]. (3R)-3-Hydroxypalmitoyl-[acyl-carrier protein] <=> trans-Hexadec-2-enoyl-[acp] + H2O (R04544, EC 2.3.1.-). Catalysed by fatty acid synthase, bacteria type: MCHIJ_29780.
28. trans-Hexadec-2-enoyl-[acp] <=> Hexadecanoyl-[acp]. Hexadecanoyl-[acp] + NAD+ <=> trans-Hexadec-2-enoyl-[acp] + NADH + H+ (R04969, EC 2.3.1.-). Catalysed by fatty acid synthase, bacteria type: MCHIJ_29780.

Fatty acid biosynthesis, initiation (module M00082, complete in this genome)
1. Acetyl-CoA <=> Malonyl-CoA. ATP + Acetyl-CoA + HCO3- <=> ADP + Orthophosphate + Malonyl-CoA (R00742, EC 6.4.1.2). Catalysed by acetyl-CoA carboxylase biotin carboxyl carrier protein: MCHIJ_49770; acetyl-CoA/propionyl-CoA/long-chain acyl-CoA carboxylase, biotin carboxylase, biotin carboxyl carrier protein: MCHIJ_50410; acetyl-CoA/propionyl-CoA carboxylase carboxyl transferase subunit: MCHIJ_33620.
2. Malonyl-CoA => Malonyl-[acyl-carrier protein]. Malonyl-CoA + Acyl-carrier protein <=> CoA + Malonyl-[acyl-carrier protein] (R01626, EC 2.3.1.39, 2.3.1.-). Catalysed by [acyl-carrier-protein] S-malonyltransferase: fabD (MCHIJ_33660); fatty acid synthase, bacteria type: MCHIJ_29780.
3. From the substrate of step 1: Acetyl-CoA => Acetyl-[acyl-carrier protein]. Acetyl-CoA + Acyl-carrier protein <=> CoA + Acetyl-[acyl-carrier protein] (R01624, EC 2.3.1.-). Catalysed by fatty acid synthase, bacteria type: MCHIJ_29780.
4. Acetyl-[acyl-carrier protein] + Malonyl-[acyl-carrier protein] => Acetoacetyl-[acp]. Reaction R04355 (fabF-1, MCHIJ_29780), as in step 1 of module M00083.

Further reactions
Hexadecanoic acid => Palmitoyl-CoA. ATP + Hexadecanoic acid + CoA <=> AMP + Palmitoyl-CoA + Diphosphate (R01280, EC 6.2.1.3). Catalysed by long-chain-fatty-acid---CoA ligase: MCHIJ_28530, fadD15 (MCHIJ_34450), MCHIJ_52290, MCHIJ_02060, MCHIJ_02270, fadD4 (MCHIJ_11260), MCHIJ_11410.
Acyl-[acyl-carrier protein] + Malonyl-[acyl-carrier protein] => 3-Oxoacyl-[acyl-carrier protein]. Acyl-[acyl-carrier protein] + Malonyl-[acyl-carrier protein] <=> 3-Oxoacyl-[acyl-carrier protein] + CO2 + Acyl-carrier protein (R02768, EC 2.3.1.179). Catalysed by 3-oxoacyl-[acyl-carrier-protein] synthase II: fabF-1.
3-Oxoacyl-[acyl-carrier protein] <=> (3R)-3-Hydroxyacyl-[acyl-carrier protein]. (3R)-3-Hydroxyacyl-[acyl-carrier protein] + NADP+ <=> 3-Oxoacyl-[acyl-carrier protein] + NADPH + H+ (R02767, EC 1.1.1.100). Catalysed by 3-oxoacyl-[acyl-carrier protein] reductase: MCHIJ_09360, MCHIJ_19480, fabG_4, MCHIJ_21010, MCHIJ_23200, MCHIJ_27750, MCHIJ_27820, MCHIJ_28870, MCHIJ_44350, MCHIJ_51040, MCHIJ_52550, MCHIJ_00140, MCHIJ_01800, MCHIJ_02250, MCHIJ_02300, fabG4, MCHIJ_08690, MCHIJ_11800, MCHIJ_13670.
Hexadecanoyl-[acp] + Malonyl-[acyl-carrier protein] => 3-Oxostearoyl-[acp]. Hexadecanoyl-[acp] + Malonyl-[acyl-carrier protein] <=> 3-Oxostearoyl-[acp] + Acyl-carrier protein + CO2 (R07762, EC 2.3.1.179, 2.3.1.-). Catalysed by 3-oxoacyl-[acyl-carrier-protein] synthase II: fabF-1; fatty acid synthase, bacteria type: MCHIJ_29780.
3-Oxostearoyl-[acp] <=> (3R)-3-Hydroxyoctadecanoyl-[acyl-carrier protein]. 3-Oxostearoyl-[acp] + NADPH + H+ <=> (3R)-3-Hydroxyoctadecanoyl-[acyl-carrier protein] + NADP+ (R07763, EC 1.1.1.100, 2.3.1.-). Catalysed by 3-oxoacyl-[acyl-carrier protein] reductase: MCHIJ_09360, MCHIJ_19480, fabG_4, MCHIJ_21010, MCHIJ_23200, MCHIJ_27750, MCHIJ_27820, MCHIJ_28870, MCHIJ_44350, MCHIJ_51040, MCHIJ_52550, MCHIJ_00140, MCHIJ_01800, MCHIJ_02250, MCHIJ_02300, fabG4, MCHIJ_08690, MCHIJ_11800, MCHIJ_13670; fatty acid synthase, bacteria type: MCHIJ_29780.
(3R)-3-Hydroxyoctadecanoyl-[acyl-carrier protein] <=> (2E)-Octadecenoyl-[acp]. (3R)-3-Hydroxyoctadecanoyl-[acyl-carrier protein] <=> (2E)-Octadecenoyl-[acp] + H2O (R07764, EC 2.3.1.-). Catalysed by fatty acid synthase, bacteria type: MCHIJ_29780.
(2E)-Octadecenoyl-[acp] <=> Octadecanoyl-[acyl-carrier protein]. (2E)-Octadecenoyl-[acp] + NADH + H+ <=> Octadecanoyl-[acyl-carrier protein] + NAD+ (R07765, EC 2.3.1.-). Catalysed by fatty acid synthase, bacteria type: MCHIJ_29780.
Octadecanoyl-[acyl-carrier protein] => Oleoyl-[acyl-carrier protein]. Octadecanoyl-[acyl-carrier protein] + 2 Reduced ferredoxin + Oxygen + 2 H+ <=> Oleoyl-[acyl-carrier protein] + 2 Oxidized ferredoxin + 2 H2O (R03370, EC 1.14.19.2). Catalysed by acyl-[acyl-carrier protein] desaturase: MCHIJ_21900, MCHIJ_30150; acyl-[acyl-carrier protein] desaturase: desA2 (MCHIJ_25290).
Hexadecanoyl-[acp] => Hexadecenoyl-[acyl-carrier protein]. Hexadecanoyl-[acp] + 2 Reduced ferredoxin + Oxygen + 2 H+ <=> Hexadecenoyl-[acyl-carrier protein] + 2 Oxidized ferredoxin + 2 H2O (R08161, EC 1.14.19.2). Catalysed by acyl-[acyl-carrier protein] desaturase: MCHIJ_21900, MCHIJ_30150; acyl-[acyl-carrier protein] desaturase: desA2.
Hexadecanoyl-[acp] => Palmitoyl-CoA. Hexadecanoyl-[acp] + CoA <=> Palmitoyl-CoA + Acyl-carrier protein (R10700, EC 2.3.1.-). Catalysed by fatty acid synthase, bacteria type: MCHIJ_29780.
Long-chain fatty acid => Long-chain acyl-CoA. ATP + Long-chain fatty acid + CoA <=> AMP + Diphosphate + Long-chain acyl-CoA (R00390, EC 6.2.1.3). Catalysed by long-chain-fatty-acid---CoA ligase: MCHIJ_28530, fadD15, MCHIJ_52290, MCHIJ_02060, MCHIJ_02270, fadD4, MCHIJ_11410.
Malonyl-CoA + Acetyl-CoA => Long-chain acyl-CoA. Acetyl-CoA + n Malonyl-CoA + n NADPH + n NADH + 2n H+ <=> Long-chain acyl-CoA + n CoA + n CO2 + n NADP+ + n NAD+ + n H2O (R12328, EC 2.3.1.-). Catalysed by fatty acid synthase, bacteria type: MCHIJ_29780.

Other genes on the map
acpM (MCHIJ_33650): meromycolate extension acyl carrier protein [K02078]
MCHIJ_47830: acyl carrier protein [K02078]
MCHIJ_03850: hypothetical protein [K02078]

Modules complete in this genome
beta-Oxidation, acyl-CoA synthesis (M00086)
Fatty acid biosynthesis, initiation (M00082)
Fatty acid biosynthesis, elongation (M00083)
